Organism: Tripterygium wilfordii
Source: MapMan bin assignment (PLAZA 5.0)

Genes assigned to this bin (1):
- TWI59G0404

MapMan bin: Carbohydrate metabolism > gluconeogenesis > cytosolic fructose-1,6-bisphosphatase
Identifier: 3.10.3
Parent bin: Carbohydrate metabolism > gluconeogenesis
